Target: Fam111a
Organism: Mus musculus (translated from human by orthology)
Evidence: text mining, prediction, high-throughput screens or automatic expansion of pathway diagrams; not curated as such by hand
Identifier: Q9D2L9
Protein name: Serine protease FAM111A

Text-mined or predicted regulation:
- Transcription factors without a cited paper, each regulates transcription of Fam111a: Cebpa, Ctcf, Egr1, Ets1 [PAZAR, DoRothEA confidence D]; E2f6, Max [ENCODE-proximal]; Irf2 [HOCOMOCO, JASPAR, ReMap, DoRothEA confidence C]; Znf318 [ReMap, DoRothEA confidence D]